D-Glutamine and D-glutamate metabolism in Tetzosporium hominis
Subsystem of 2020506.3 (emmamglass/ProbioticsAndWomensHealth), a genome-scale metabolic model of Tetzosporium hominis. It holds 4 reactions and 4 genes.
The model file names no subsystems; reactions are grouped by the subsystem or pathway that their identifiers have in BiGG, VMH, KEGG or MetaCyc, so a group may be only a fragment of its pathway.
The model names genes by KEGG entries, such as kzo:NCTC404_02897. These are probably homologs, not this organism's own genes.

1. UDP-N-acetylmuramate:L-alanine ligase (ADP-forming) (rxn02286_c), EC 6.3.2.8
   UDP-MurNAc + ATP + L-Alanine -> UDP-N-acetylmuramoyl-L-alanine + ADP + Phosphate + H+  (cytosol)
   Genes: kzo:NCTC404_02897

2. UDP-N-acetylmuramoyl-L-alanine:D-glutamate ligase(ADP-forming) (rxn02008_c), EC 6.3.2.9
   D-Glutamate + UDP-N-acetylmuramoyl-L-alanine + ATP -> UDP-N-acetylmuramoyl-L-alanyl-D-glutamate + ADP + Phosphate + H+  (cytosol)
   Genes: psyo:PB01_05820

3. D-Glutamine amidohydrolase (rxn01153_c), EC 3.5.1.2, 3.5.1.35, 3.5.1.38
   D-Glutamine + H2O -> NH3 + D-Glutamate  (cytosol)
   Genes: paek:D3873_01410

4. Glutamate Racemase (rxn00193_c), EC 5.1.1.3
   L-Glutamate <-> D-Glutamate  (cytosol)
   Genes: psyh:D0S48_20255